Protein lipoylation via endogenous pathway in Lentzea jiangxiensis

Class: Protein modification. Proteins placed by automatic annotation (unreviewed entries).

Sub-pathway: protein N(6)-(lipoyl)lysine from octanoyl-[acyl-carrier-protein]
Step 1 of 2: lipoyl(octanoyl) transferase (EC 2.3.1.181). Genes: lipB (SAMN05421507_111216, A0A1H0UAQ6)
  octanoyl-[ACP] + L-lysyl-[protein] = N(6)-octanoyl-L-lysyl-[protein] + holo-[ACP] + H(+) [RHEA:17665]
Step 2 of 2: lipoyl synthase (EC 2.8.1.8). Genes: lipA (SAMN05421507_111173, A0A1H0U8I9)
  [[Fe-S] cluster scaffold protein carrying a second [4Fe-4S](2+) cluster] + N(6)-octanoyl-L-lysyl-[protein] + 2 oxidized [2Fe-2S]-[ferredoxin] + 2 S-adenosyl-L-methionine + 4 H(+) = [[Fe-S] cluster scaffold protein] + N(6)-[(R)-dihydrolipoyl]-L-lysyl-[protein] + 4 Fe(3+) + 2 hydrogen sulfide + 2 5'-deoxyadenosine + 2 L-methionine + 2 reduced [2Fe-2S]-[ferredoxin] [RHEA:16585]
